5-phospho-alpha-D-ribose 1-diphosphate biosynthesis in Nesterenkonia sandarakina

Class: Metabolic intermediate biosynthesis. Proteins placed by automatic annotation (unreviewed entries).

Sub-pathway: 5-phospho-alpha-D-ribose 1-diphosphate from D-ribose 5-phosphate (route I)
Step 1 of 1: ribose-phosphate diphosphokinase (EC 2.7.6.1). Genes: prs (AVL63_07655, A0A0W8IK65)
  D-ribose 5-phosphate + ATP = 5-phospho-alpha-D-ribose 1-diphosphate + AMP + H(+) [RHEA:15609]
